# Vitamin B6 metabolism - Herpetosiphon aurantiacus
KEGG pathway hau00750
Organism: Herpetosiphon aurantiacus (Prokaryotes > Bacteria > Chloroflexota > Herpetosiphon)
The steps and any description are KEGG's general ones. This genome's genes are matched to them by orthology.
Class: Metabolism > Metabolism of cofactors and vitamins

Reactions:
  2-Oxo-3-hydroxy-4-phosphobutanoate <=> O-Phospho-4-hydroxy-L-threonine. O-Phospho-4-hydroxy-L-threonine + 2-Oxoglutarate <=> 2-Oxo-3-hydroxy-4-phosphobutanoate + L-Glutamate (R05085, EC 2.6.1.52). Catalysed by phosphoserine aminotransferase: Haur_1719.
  Pyridoxine phosphate => Pyridoxal phosphate. Pyridoxine phosphate + Oxygen <=> Hydrogen peroxide + Pyridoxal phosphate (R00278, EC 1.4.3.5). Catalysed by pyridoxamine 5'-phosphate oxidase: Haur_1512.
  D-Ribose 5-phosphate + D-Glyceraldehyde 3-phosphate + L-Glutamine => Pyridoxal phosphate. D-Ribose 5-phosphate + D-Glyceraldehyde 3-phosphate + L-Glutamine <=> Pyridoxal phosphate + L-Glutamate + 3 H2O + Orthophosphate (R10089, EC 4.3.3.6). Catalysed by pyridoxal 5'-phosphate synthase pdxS subunit: Haur_3808; pyridoxal 5'-phosphate synthase pdxT subunit: Haur_3807.
  O-Phospho-4-hydroxy-L-threonine => 4-Hydroxy-L-threonine. O-Phospho-4-hydroxy-L-threonine + H2O <=> 4-Hydroxy-L-threonine + Orthophosphate (R05086, EC 4.2.3.1). Catalysed by threonine synthase: Haur_1218, Haur_1568, Haur_4507.
  Pyridoxine <=> Pyridoxal. Pyridoxine + NADP+ <=> Pyridoxal + NADPH + H+ (R01708, EC 1.1.1.65). Catalysed by pyridoxine 4-dehydrogenase: Haur_0446.
  Pyridoxine <=> Pyridoxal. Pyridoxine + Oxygen <=> Pyridoxal + Hydrogen peroxide (R01711, EC 1.4.3.5). Catalysed by pyridoxamine 5'-phosphate oxidase: Haur_1512.
  Pyridoxamine phosphate => Pyridoxal phosphate. Pyridoxamine phosphate + H2O + Oxygen <=> Pyridoxal phosphate + Ammonia + Hydrogen peroxide (R00277, EC 1.4.3.5). Catalysed by pyridoxamine 5'-phosphate oxidase: Haur_1512.
  Pyridoxamine <=> Pyridoxal. Pyridoxamine + H2O + Oxygen <=> Pyridoxal + Ammonia + Hydrogen peroxide (R01710, EC 1.4.3.5). Catalysed by pyridoxamine 5'-phosphate oxidase: Haur_1512.

Modules complete in this genome:
  Pyridoxal phosphate biosynthesis, R5P + glyceraldehyde-3P + glutamine => pyridoxal-P (M00916)
